Pathway: alpha-Linolenic acid metabolism - Vibrio japonicus
KEGG pathway vjp00592
Organism: Vibrio japonicus (Prokaryotes > Bacteria > other Gammaproteobacteria > Vibrio)
Genes are placed on KEGG's reference pathway by orthology. The organism may not use every step.
Class: Metabolism > Lipid metabolism

Reactions
  3-Oxo-OPC8-CoA => OPC6-CoA. OPC6-CoA + Acetyl-CoA <=> CoA + 3-Oxo-OPC8-CoA (R07891, EC 2.3.1.16). Catalysed by acetyl-CoA acyltransferase: fadI (NP165_08620), fadA (NP165_13130).
  3-Oxo-OPC6-CoA => OPC4-CoA. OPC4-CoA + Acetyl-CoA <=> CoA + 3-Oxo-OPC6-CoA (R07895, EC 2.3.1.16). Catalysed by acetyl-CoA acyltransferase: fadI, fadA.
  3-Oxo-OPC4-CoA => (+)-7-Isojasmonic acid CoA. (+)-7-Isojasmonic acid CoA + Acetyl-CoA <=> CoA + 3-Oxo-OPC4-CoA (R07899, EC 2.3.1.16). Catalysed by acetyl-CoA acyltransferase: fadI, fadA.
